Organism: Beta vulgaris subsp. vulgaris
Source: MapMan bin assignment (MapMan store resource 534)

Ceramide kinase (1):
bv3_067980_akpg

Sphingosine kinase (1):
bv8_199810_whzi

Long-chain base phosphate (4):
bv6_150440_jseh, bv1_004120_ydqo, bv3_068630_cnax, bv3_050420_ujur

MapMan bin: Lipid metabolism > sphingolipid metabolism > sphingolipid phosphorylation
Identifier: 5.4.5
Parent bin: Lipid metabolism > sphingolipid metabolism
Child terms with annotated genes: Lipid metabolism > sphingolipid metabolism > sphingolipid phosphorylation > ceramide kinase (1); Lipid metabolism > sphingolipid metabolism > sphingolipid phosphorylation > sphingosine kinase (1); Lipid metabolism > sphingolipid metabolism > sphingolipid phosphorylation > long-chain base phosphate metabolism (4)
